starch degradation II

Organism: Oryza nivara
Source: OnivaraCyc enzyme list, placed on PMN pathways by enzyme name (computationally predicted pathway/genome database)

Reaction steps:
1. starch + n ATP + n H2O => a 6-phosphogluco-amylopectin + n AMP + n phosphate (EC 2.7.9.4; RXN-12203)
   no enzyme is linked to this step in the database
2. a 6-phosphogluco-amylopectin + n ATP + n H2O => a 6-phosphogluco-3-phosphogluco-amylopectin + n AMP + n phosphate (EC 2.7.9.5; RXN-12204)
   no enzyme is linked to this step in the database
3. a 6-phosphogluco-3-phosphogluco-amylopectin + n H2O => an exposed unphosphorylated, unbranched malto-oligosaccharide tail on amylopectin + n phosphate (EC 3.1.3; RXN-12277)
   enzyme: 6-phosophogluco-3-phosphogluco-starch phosphatase, encoded by ONIVA08G13720
4. a 6-phosphogluco-amylopectin + n H2O => an exposed unphosphorylated, unbranched malto-oligosaccharide tail on amylopectin + n phosphate (EC 3.1.3; RXN-12276)
   enzyme: 6-phosophogluco-starch phosphatase, encoded by ONIVA08G13720
   follows step 1
5. an exposed unphosphorylated, unbranched malto-oligosaccharide tail on amylopectin + n H2O => maltose + an exposed unphosphorylated, (α-1,6)-branched malto-oligosaccharide tail on amylopectin (EC 3.2.1.2; RXN-12279)
   no enzyme is linked to this step in the database
   follows step 3
6. an exposed unphosphorylated, (α-1,6)-branched malto-oligosaccharide tail on amylopectin + n H2O => amylopectin + n linear malto-oligosaccharide (EC 3.2.1.68; RXN-12280)
   no enzyme is linked to this step in the database
   follows step 7
7. a linear malto-oligosaccharide + H2O => a linear malto-oligosaccharide + maltose (EC 3.2.1.2; RXN-12384)
   no enzyme is linked to this step in the database
8. a glucan + maltotriose <=> a glucan + D-glucopyranose (EC 2.4.1.25; RXN-12391)
   no enzyme is linked to this step in the database
9. an exposed unphosphorylated, unbranched malto-oligosaccharide tail on amylopectin + n H2O => amylopectin + maltose (EC 3.2.1.2; RXN-12278)
   no enzyme is linked to this step in the database
   follows step 3, 4

Genes (1): ONIVA08G13720

Identifier: PWY-6724
Synonyms: starch mobilization in chloroplast stroma; transitory starch degradation in chloroplast stroma; starch degradation in chloroplast stroma
Pathway class: Starch Degradation
Linked pathways: starch -> starch biosynthesis; D-GLUCOSE -> to cytosol -> sucrose biosynthesis I (from photosynthesis)
Evidence in the reference record: computational, experimental
References: PMID 12508068, 10907795, 15286293, 20443193, 11468361, 9750347, 9761796, 11359613, 12508060, 10652124, 20192737, 17631522, 20018599, 19141707

Summary (from the reference record of this pathway):
General Background Plants accumulate and mobilize starch in both photosynthetic tissue (leaves) and non-photosynthetic storage tissues (such as tuber and seed endosperm). In leaves, starch is synthesized during the light period and is degraded during the dark period. In storage tissues, starch is degraded during tuber sprouting and seed germinating. Except for seed endosperm where starch degradation occurs in an acellular tissue, starch degradation generally occurs in the plastids (chloroplast of leaves and amyloplast of tubers) where starch accumulates. Isoforms of the starch degradation enzymes are also found and in many cases abundant in extra-plastidic subcellular locations in leaves and tubers. Their physiological functions are not well understood [PMID 20192737]. About This Pathway In leaves, starch biosynthesis leads to the formation of granules in the chloroplast stroma during the light period and the granules are degraded during the dark period. The starch granules have very complex structures. Starch is composed of two different polyglucan chains, amylopectins and α-amyloses. The amylopectin chains form double helices that are tightly packed in layers of crystalline lamellae. Starch degradation must proceed from the outside of these granules and requires the disruption of the tight association between amylopectin chains [PMID 20192737]. Recent work has helped to reveal multiple enzymes that are involved in making the exterior polyglucan chains on the starch polymers more accessible to hydrolytic degradation. Notably, in Arabidopsis two enzymes, glucan, water dikinase (GWD) [PMID 16914145, 17666166] and phosphoglucan, water dikinase (PWD) [PMID 15686522, 15618411] sequentially catalyze the addition of phosphate to the C6 and then the C3 residues of glucosyl residues in the amylopectin chains to move them from an insoluble to a soluble state [PMID 19325165, 20192737]. The SEX4 glucan phosphatase can help to make these soluble chains better substrates for the hydrolytic activity of β-amylases by removing the phosphates residues [PMID 20192737]. β-amylases such as BAM3 remove maltose units from the α-1,4-linked unbranched chains of the amylopectin. Maltose is then transported out of the chloroplast for inclusion in various cytosolic sugar metabolism pathways. As BAM3 and other chloroplastic β-amylases release maltose from the exposed chains, they eventually encounter branch points introduced by α-1,6-linked glucosyl residues. Glucoses linked in this manner are not substrates for β-amylases so these enzymes cannot act on the exposed chains again until a debranching enzyme, such as isoamylase 3 (ISA3) removes the α-1,6 linkages. Chloroplastic β-amylases can then continue to release maltose units for export. Malto-oligosaccharide chains containing fewer than four glucosyl residues can be acted on by DPE1 or other chloroplastic disproportionating enzymes to release glucose. This glucose is also be transported to the cytosol for use in sugar metabolism [PMID 20192737]. Though it is not depicted in this pathway, Chloroplastic β-amylases enzymes also likey act on any α-1,4-linked-malto-oligosaccharide chains that are free in the stroma that contain at least four glucose residues [PMID 20192737]. In some species, including Chlamydomonas reinhardtii [PMID 17018036]and Oryza sativa (rice) [PMID 18621947], the malto-oligosaccharides may also be broken down to α-D-glucose 1-phosphate by malto-oligosaccharide phosphorylase enzymes (see reaction). Although a chloroplastic enzyme with this activity can be found in Arabidopsis (PHS1), there is no evidence that it actually participates in starch degradation in that species [PMID 15173560]. In general, the potential in planta role of these enzymes in starch degradation remains a matter of on-going debate and investigation [PMID 20192737].
